DTDP-L-rhamnose biosynthesis in Lactobacillus delbrueckii subsp. bulgaricus ATCC 11842 = JCM 1002

Class: Carbohydrate biosynthesis. Proteins placed by automatic annotation (unreviewed entries).

Other members. Genes: rmlD (Ldb1974, Q1G8H0)
